Organism: Zobellella denitrificans. Proteins placed by automatic annotation (unreviewed entries).

Sub-pathway: agmatine from L-arginine
Step 1 of 1: arginine decarboxylase (EC 4.1.1.19). Genes: speA (AN401_10160, A0A291HPV8)
  L-arginine + H(+) = agmatine + CO2 [RHEA:17641]

Pathway: agmatine biosynthesis (amine and polyamine biosynthesis) in Zobellella denitrificans.
